Isopentenyl diphosphate biosynthesis via mevalonate pathway in Trichinella patagoniensis

Class: Isoprenoid biosynthesis. Proteins placed by automatic annotation (unreviewed entries).

Sub-pathway: isopentenyl diphosphate from (R)-mevalonate
Step 1 of 3: mevalonate kinase (EC 2.7.1.36). Genes: MVK (T12_8168, A0A0V1AEB8)
  (R)-mevalonate + ATP = (R)-5-phosphomevalonate + ADP + H(+) [RHEA:17065]

Not placed at a step:
Member: phosphoglycerate mutase (2,3-diphosphoglycerate-dependent) (EC 5.4.2.11); phosphoglycerate mutase (2,3-diphosphoglycerate-independent) (EC 5.4.2.12). Genes: MVK (T12_8168, A0A0V1AEB4)
  (2R)-2-phosphoglycerate = (2R)-3-phosphoglycerate [RHEA:15901]
Other members. Genes: Pmvk (T12_1470, A0A0V1A3P3)
